Target: Znhit2
Organism: Rattus norvegicus (translated from human by orthology)
Evidence: text mining, prediction, high-throughput screens or automatic expansion of pathway diagrams; not curated as such by hand
Identifier: F7FG21

Text-mined or predicted regulation:
Tp53 (Cellular tumor antigen p53) induces transcription of Znhit2 [ExTRI; PMID 9037031]
Transcription factors without a cited paper, each regulates transcription of Znhit2: A6JL60, Cebpb [ENCODE-proximal]; E2f4 [ARACNe-GTEx, PAZAR, DoRothEA confidence D]; Egr1, Mitf, Tfap2c [PAZAR, DoRothEA confidence D]; Ets1 [JASPAR, PAZAR, DoRothEA confidence C]; Zfx [ReMap, DoRothEA confidence D]